1,2-propanediol degradation in Sedimentibacter saalensis

Class: Polyol metabolism. Proteins placed by automatic annotation (unreviewed entries).

Member: phosphate propanoyltransferase (EC 2.3.1.222). Genes: LY60_00953 (A0A562JHG9)
  propanoyl-CoA + phosphate = propanoyl phosphate + CoA [RHEA:28046]
